Riboflavin biosynthesis in Paracoccus seriniphilus

Class: Cofactor biosynthesis. Proteins placed by automatic annotation (unreviewed entries).

Sub-pathway: 2-hydroxy-3-oxobutyl phosphate from D-ribulose 5-phosphate
Step 1 of 1: 3,4-dihydroxy-2-butanone-4-phosphate synthase (EC 4.1.99.12). Genes: ribB (SAMN05444959_103222, A0A239PQZ2)
  D-ribulose 5-phosphate = (2S)-2-hydroxy-3-oxobutyl phosphate + formate + H(+) [RHEA:18457]

Sub-pathway: 5-amino-6-(D-ribitylamino)uracil from GTP
Step 1 of 4: GTP cyclohydrolase II (EC 3.5.4.25). Genes: ribA (SAMN05444959_11429, A0A239Q0D6)
  GTP + 4 H2O = 2,5-diamino-6-hydroxy-4-(5-phosphoribosylamino)-pyrimidine + formate + 2 phosphate + 3 H(+) [RHEA:23704]
Step 2 of 4: diaminohydroxyphosphoribosylaminopyrimidine deaminase (EC 3.5.4.26); 5-amino-6-(5-phosphoribosylamino)uracil reductase (EC 1.1.1.193). Genes: SAMN05444959_103217 (A0A239PR03)
  2,5-diamino-6-hydroxy-4-(5-phosphoribosylamino)-pyrimidine + H2O + H(+) = 5-amino-6-(5-phospho-D-ribosylamino)uracil + NH4(+) [RHEA:21868]
  5-amino-6-(5-phospho-D-ribitylamino)uracil + NADP(+) = 5-amino-6-(5-phospho-D-ribosylamino)uracil + NADPH + H(+) [RHEA:17845]

Sub-pathway: riboflavin from 2-hydroxy-3-oxobutyl phosphate and 5-amino-6-(D-ribitylamino)uracil
Step 1 of 2: 6,7-dimethyl-8-ribityllumazine synthase (EC 2.5.1.78). Genes: ribH (SAMN05444959_101507, A0A239PP42), ribH (SAMN05444959_103223, A0A239PR22)
  (2S)-2-hydroxy-3-oxobutyl phosphate + 5-amino-6-(D-ribitylamino)uracil = 6,7-dimethyl-8-(1-D-ribityl)lumazine + phosphate + 2 H2O + H(+) [RHEA:26152]
